Zymoseptoria_brevis_gca_000966595.ASM96659v1-M-810.5470989025156 (icakin/zt-temperature-prothioconazole): Carotenoid biosynthesis
Organism: Zymoseptoria brevis
10 reactions and 6 genes.
The model file names no subsystems; reactions are grouped by the subsystem or pathway that their identifiers have in BiGG, VMH, KEGG or MetaCyc, so a group may be only a fragment of its pathway.

1. 15-cis-phytoene:acceptor oxidoreductase (1.3.99.28|1.3.99.29|1.3.99.30|1.3.99.31)
   2 ferricytochrome c + 15-cis-phytoene → 2 ferrocytochrome c + all-trans-phytofluene  (cytosol)
   Genes: KJY02168

2. 15-cis-phytoene:acceptor oxidoreductase (1.3.99.28|1.3.99.29|1.3.99.30|1.3.99.31|1.3.5.5)
   2 ferricytochrome c + all-trans-phytofluene → 2 ferrocytochrome c + all-trans-zeta-carotene  (cytosol)
   Genes: KJY02168

3. zeta-Carotene, hydrogen-donor:oxygen oxidoreductase (1.3.5.6|1.3.99.26|1.3.99.28|1.3.99.30|1.3.99.31)
   2 ferricytochrome c + all-trans-zeta-carotene → 2 ferrocytochrome c + neurosporene  (cytosol)
   Genes: KJY02168

4. Neurosporene, hydrogen-donor:oxygen oxidoreductase (1.3.5.6|1.3.99.26|1.3.99.30|1.3.99.31)
   2 ferricytochrome c + neurosporene → lycopene + 2 ferrocytochrome c  (cytosol)
   Genes: KJY02168

5. 15-cis-phytoene:acceptor oxidoreductase (3,4-didehydrolycopene-forming)(1.3.99.30)
   lycopene + 2 ferricytochrome c → all-trans-3,4-didehydrolycopene + 2 ferrocytochrome c  (cytosol)
   Genes: KJY02168

6. lycopene cyclase (5.5.1.19)
   all-trans-3,4-didehydrolycopene → torulene  (cytosol)
   Genes: KJY02169

7. torulene:oxygen 4'.5'-oxidoreductase (bond-cleaving) (1.13.11.59)
   dioxygen + torulene → 3-methyl-2-butenal + 4'-apo-beta-carotenal  (cytosol)
   Genes: KJX94128 or KJX93286

8. 4'-apo-beta.psi-carotenal:NAD+ oxidoreductase (1.2.1.82)
   4'-apo-beta-carotenal + H2O + NAD(1-) → H+ + NADH(2-) + neurosporaxanthin  (cytosol)
   Genes: KJX94385 or KJX95724

9. carotenoid beta-end group lyase (decyclizing) (5.5.1.19)
   lycopene → gamma-carotene  (cytosol)
   Genes: KJY02169

10. carotenoid beta-end group lyase (decyclizing) (5.5.1.19)
   gamma-carotene → beta-Carotene  (cytosol)
   Genes: KJY02169

Genes: KJX94128, KJX93286, KJX94385, KJX95724, KJY02168, KJY02169